Organism: Oryza sativa ssp. japonica
Source: MapMan bin assignment (PLAZA 5.0)

Component (1):
- LOC4347889 (protein HIRA-like)

MapMan bin: Chromatin organisation > histone chaperone activities > HIRA histone chaperone complex
Identifier: 12.2.3
Parent bin: Chromatin organisation > histone chaperone activities
Child terms with annotated genes: Chromatin organisation > histone chaperone activities > HIRA histone chaperone complex > component HIRA (1)
